Nedd1
Organism: Mus musculus (translated from human by orthology)
Evidence: text mining, prediction, high-throughput screens or automatic expansion of pathway diagrams; not curated as such by hand
Identifier: P33215
Protein name: Protein NEDD1

Text-mined or predicted regulation:
Tpx2 (Targeting protein for Xklp2) acts on Nedd1 [REACH; PMID 27148480]
Tp53 (Cellular tumor antigen p53) induces transcription of Nedd1 [GEREDB; PMID 19243593]
Transcription factors without a cited paper, each regulates transcription of Nedd1: Cebpa, Ctcf, E2f4, Egr1, Ets1, Foxa1, Tal1, Tfap2c [PAZAR, DoRothEA confidence D]
Phosphorylation at Ser405 by Tpx2 [REACH; PMID 27148480]